Threonine and Lysine Metabolism in Cecembia lonarensis LW9
Subsystem of EMBL GEMs Cecembia lonarensis LW9, a genome-scale metabolic model of Cecembia lonarensis LW9. It holds 13 reactions and 16 genes.
The model file names no subsystems; reactions are grouped by the subsystem or pathway that their identifiers have in BiGG, VMH, KEGG or MetaCyc, so a group may be only a fragment of its pathway.

reaction | equation | compartment | EC | gene rule | PMID
Aspartate kinase | L-Aspartate + ATP <-> 4-Phospho-L-aspartate + ADP | cytosol | 2.7.2.4 | WP_009183432.1 or WP_009184147.1 | -
Aspartate-semialdehyde dehydrogenase | L-Aspartate 4-semialdehyde + NADP+ + Phosphate <-> 4-Phospho-L-aspartate + H+ + NADPH | cytosol | 1.2.1.11 | WP_009185748.1 | -
L-allo-threonine dehydrogenase | L-Allo-threonine + NADP+ <-> L-2-Amino-3-oxobutanoate + H+ + NADPH | cytosol | 1.1.1.381 | WP_009186104.1 | -
Homoserine dehydrogenase (NADPH) | L-Homoserine + NADP+ <-> L-Aspartate 4-semialdehyde + H+ + NADPH | cytosol | 1.1.1.3 | WP_009183167.1 or WP_009183432.1 | -
Dihydrodipicolinate synthase | L-Aspartate 4-semialdehyde + Pyruvate -> 2,3-Dihydrodipicolinate + H+ + 2 H2O | cytosol | - | WP_009183668.1 or WP_009186610.1 | -
Dihydrodipicolinate reductase (NADPH) | 2,3-Dihydrodipicolinate + H+ + NADPH -> NADP+ + 2,3,4,5-Tetrahydrodipicolinate | cytosol | 1.3.1.26 | WP_009183714.1 | -
Tetrahydrodipicolinate succinylase | H2O + Succinyl-CoA + 2,3,4,5-Tetrahydrodipicolinate -> CoA + N-Succinyl-2-L-amino-6-oxoheptanedioate | cytosol | 2.3.1.117 | WP_009186413.1 or WP_009186958.1 | -
Succinyldiaminopimelate transaminase | 2-Oxoglutarate + N-Succinyl-LL-2,6-diaminoheptanedioate <-> L-Glutamate + N-Succinyl-2-L-amino-6-oxoheptanedioate | cytosol | 2.6.1.17 | WP_009184569.1 | -
Homoserine kinase | ATP + L-Homoserine -> ADP + H+ + O-Phospho-L-homoserine | cytosol | 2.7.1.39 | WP_009183431.1 | -
Threonine synthase | H2O + O-Phospho-L-homoserine -> Phosphate + L-Threonine | cytosol | 4.2.3.1 | WP_083847917.1 | -
Succinyl-diaminopimelate desuccinylase | H2O + N-Succinyl-LL-2,6-diaminoheptanedioate -> LL-2,6-Diaminoheptanedioate + Succinate | cytosol | 3.5.1.18 | WP_009184989.1 | -
Diaminopimelate epimerase | LL-2,6-Diaminoheptanedioate <-> Meso-2,6-Diaminoheptanedioate | cytosol | 5.1.1.7 | WP_009183629.1 | -
Diaminopimelate decarboxylase | Meso-2,6-Diaminoheptanedioate + H+ -> CO2 + L-Lysine | cytosol | 4.1.1.20 | WP_009183556.1 | -

Genes: WP_009185748.1, WP_009183432.1, WP_009184147.1, WP_009186104.1, WP_009183556.1, WP_009183629.1, WP_009183714.1, WP_009183668.1, WP_009186610.1, WP_009183167.1, WP_009183431.1, WP_009184989.1, WP_009184569.1, WP_009186413.1, WP_009186958.1, WP_083847917.1